Organism: Nosocomiicoccus ampullae DSM 19163, genome GCF_019357495.1 (Bacilli); 1 of 12 orthologous groups of one pathway present.

- TadD, Flp/Tad pilus assembly pilotin TadD, contains TPR repeats (COG5010): KPF49_RS03470 (WP_183675198.1, 214 aa)
Not found in this genome: CpaA (COG4960), CpaB (COG3745), CpaC (COG4964), CpaE (COG4963), CpaF (COG4962), Flp (COG3847), RcpB (COG6008), TadB (COG4965), TadC (COG2064), TadE (COG4961), TadF (COG6007)

Pathway or system: Flp/Tad pili.
